# Protein modification > targeting peptide maturation > endomembrane system > SPC endoplasmic signal peptidase complex > component SPCs3

Organism: Chenopodium quinoa
Source: MapMan bin assignment (MapMan store resource 546)

Genes assigned to this bin (6):
- aur62012559-ra
- aur62033865-ra
- aur62036508-ra
- aur62038056-ra
- aur62038182-ra
- aur62040073-ra

Identifier: 18.11.1.1.4
Parent bin: Protein modification > targeting peptide maturation > endomembrane system > SPC endoplasmic signal peptidase complex
